Organism: Homo sapiens

Components:
- RAD51 (DNA repair protein RAD51 homolog 1, UniProt Q06609)
- DMC1 (Meiotic recombination protein DMC1 homolog, UniProt Q14565)

hu.MAP: huMAP3_02360.1
Evidence: machine learning method evidence used in automatic assertion (ECO:0008004)

Complex: Predicted complex DMC1-RAD51
Complex Portal accession: CPX-24131